A KEGG organism pathway
Organism: Dietzia lutea (Prokaryotes > Bacteria > Actinomycetota > Dietzia)
Genes are placed on KEGG's reference pathway by orthology. The organism may not use every step.

Reactions:
  Perillyl aldehyde => Perillic acid. Perillyl aldehyde + H2O + NAD+ <=> Perillic acid + NADH + H+ (R06366, EC 1.2.1.3). Catalysed by aldehyde dehydrogenase (NAD+): A6035_05110, A6035_11700, A6035_13845, A6035_13980, A6035_14875.
  Limonene-1,2-epoxide => Limonene-1,2-diol. Limonene-1,2-epoxide + H2O <=> Limonene-1,2-diol (R05784, EC 3.3.2.8). Catalysed by limonene-1,2-epoxide hydrolase: A6035_13385.
  (4S)-Limonene-1,2-epoxide => (1R,2R,4S)-Limonene-1,2-diol. (4S)-Limonene-1,2-epoxide + H2O <=> (1R,2R,4S)-Limonene-1,2-diol (R09387, EC 3.3.2.8). Catalysed by limonene-1,2-epoxide hydrolase: A6035_13385.

The pathway described above: Limonene and pinene degradation - Dietzia lutea
KEGG pathway dlu00903
Class: Metabolism > Metabolism of terpenoids and polyketides
